NAD(+) biosynthesis in Mycolicibacterium gilvum Spyr1

Class: Cofactor biosynthesis. Proteins placed by automatic annotation (unreviewed entries).

Sub-pathway: iminoaspartate from L-aspartate (oxidase route)
Step 1 of 1: L-aspartate oxidase (EC 1.4.3.16). Genes: Mspyr1_29610 (E6TAJ9)
  L-aspartate + O2 = iminosuccinate + H2O2 [RHEA:25876]

Sub-pathway: nicotinate D-ribonucleotide from nicotinate
Step 1 of 1: nicotinate phosphoribosyltransferase (EC 6.3.4.21). Genes: Mspyr1_17810 (E6TAB9)
  5-phospho-alpha-D-ribose 1-diphosphate + nicotinate + ATP + H2O = nicotinate beta-D-ribonucleotide + ADP + phosphate + diphosphate [RHEA:36163]

Sub-pathway: quinolinate from iminoaspartate
Step 1 of 1: quinolinate synthase (EC 2.5.1.72). Genes: nadA (Mspyr1_29620, E6TAK0)
  iminosuccinate + dihydroxyacetone phosphate = quinolinate + phosphate + 2 H2O + H(+) [RHEA:25888]

Sub-pathway: nicotinate D-ribonucleotide from quinolinate
Step 1 of 1: nicotinate-nucleotide diphosphorylase (carboxylating) (EC 2.4.2.19). Genes: Mspyr1_29600 (E6TAJ8)
  nicotinate beta-D-ribonucleotide + CO2 + diphosphate = quinolinate + 5-phospho-alpha-D-ribose 1-diphosphate + 2 H(+) [RHEA:12733]

Sub-pathway: deamido-NAD(+) from nicotinate D-ribonucleotide
Step 1 of 1: nicotinate-nucleotide adenylyltransferase (EC 2.7.7.18). Genes: nadD (Mspyr1_20880, E6TDV1)
  nicotinate beta-D-ribonucleotide + ATP + H(+) = deamido-NAD(+) + diphosphate [RHEA:22860]

Sub-pathway: NAD(+) from deamido-NAD(+) (L-Gln route)
Step 1 of 1: NAD(+) synthase (glutamine-hydrolyzing) (EC 6.3.5.1). Genes: nadE (Mspyr1_20770, E6TDU0)
  deamido-NAD(+) + L-glutamine + ATP + H2O = L-glutamate + AMP + diphosphate + NAD(+) + H(+) [RHEA:24384]
